Murein Recycling in Nitrospira sp.
Subsystem of Nitrospira sp. isolate NOB03 (Dengtongchu/Genome-metabolic-model), a genome-scale metabolic model of Nitrospira sp.. It holds 31 reactions and 21 genes.
The model file names no subsystems; reactions are grouped by the subsystem or pathway that their identifiers have in BiGG, VMH, KEGG or MetaCyc, so a group may be only a fragment of its pathway.

- D-Alanyl-D-alanine + H2O => 2 D-Alanine in the cytosol. D-alanine-D-alanine dipeptidase (EC 3.4.13.22), encoded by MEX5217962_1. Rhea 20661, 20662; KEGG R07651; MetaNetX MNXR95675.
- H2O + Two disacharide linked murein units, pentapeptide crosslinked tetrapeptide (A2pm->D-ala) (middle of chain) => Two linked disacharide pentapeptide and tetrapeptide murein units (uncrosslinked, middle of chain) in the periplasm. Murein D,D-endopeptidase (murein5px4p) (periplasm), encoded by MEX5217279_1. MetaNetX MNXR101436.
- H2O + Three disacharide linked murein units (tetrapeptide crosslinked tetrapeptide (A2pm->D-ala) & tetrapeptide corsslinked tetrapeptide (A2pm->D-ala)) (middle of chain) => Three disacharide linked murein units (tetrapeptide crosslinked tetrapeptide (A2pm->D-ala), one uncrosslinked tetrapaptide) (middle of chain) in the periplasm. Murein D,D-endopeptidase (murein4px4px4p) (periplasm), encoded by MEX5217279_1. MetaNetX MNXR143211.
- Three disacharide linked murein units (tetrapeptide crosslinked tetrapeptide (A2pm->D-ala), one uncrosslinked tetrapaptide) (middle of chain) => N-Acetyl-D-glucosamine(anhydrous)N-Acetylmuramyl-tetrapeptide + Two disacharide linked murein units, tetrapeptide corsslinked tetrapeptide (A2pm->D-ala) (middle of chain) in the periplasm. Murein lytic transglycosylase (murein4px4p4p) (periplasm), encoded by MEX5217290_1 or MEX5217301_1 or MEX5217722_1 or MEX5219312_1. MetaNetX MNXR143248.
- N-Acetyl-D-glucosamine(anhydrous)N-Acetylmuramyl-tetrapeptide + H2O => L-alanine-D-glutamate-meso-2,6-diaminoheptanedioate-D-alanine + N-Acetyl-D-glucosamine(anhydrous)N-Acetylmuramic acid in the periplasm. N-Acetyl-D-glucosamine(anhydrous)N-Acetylmuramyl-tetrapeptide amidase (periplasm), encoded by MEX5216570_1 or MEX5218482_1. MetaNetX MNXR95546.
- L-alanine-D-glutamate-meso-2,6-diaminoheptanedioate-D-alanine [periplasm] + ATP [cytosol] + H2O [cytosol] => L-alanine-D-glutamate-meso-2,6-diaminoheptanedioate-D-alanine [cytosol] + ADP [cytosol] + H+ [cytosol] + Phosphate [cytosol]. Tetrapeptide (LalaDgluMdapDala) transport via ABC system (periplasm), no gene assigned. MetaNetX MNXR95050.
- L-alanine-D-glutamate-meso-2,6-diaminoheptanedioate-D-alanine + ATP + UDP-N-acetylmuramate => ADP + H+ + Phosphate + UDP-N-acetylmuramoyl-L-alanyl-D-gamma-glutamyl-meso-2,6-diaminopimelate-D-alanine in the cytosol. UDP-N-acetylmuramate:L-alanyl-gamma-D-glutamyl-meso-diaminopimelate-D-alanine ligase, no gene assigned. MetaNetX MNXR143441.
- H2O + UDP-N-acetylmuramoyl-L-alanyl-D-gamma-glutamyl-meso-2,6-diaminopimelate-D-alanine => D-Alanine + UDP-N-acetylmuramoyl-L-alanyl-D-gamma-glutamyl-meso-2,6-diaminopimelate in the cytosol. UDP-N-acetylmuramoyl-L-alanyl-D-gamma-glutamyl-meso-2,6-diaminopimelate-D-alanine L,D-carboxypeptidase, no gene assigned. MetaNetX MNXR105116.
- N-Acetyl-D-glucosamine(anhydrous)N-Acetylmuramic acid [periplasm] + H+ [periplasm] => N-Acetyl-D-glucosamine(anhydrous)N-Acetylmuramic acid [cytosol] + H+ [cytosol]. GlcNAc-anhMurNAc transport in via proton symport (periplasm), encoded by MEX5218472_1. MetaNetX MNXR95555.
- N-Acetyl-D-glucosamine(anhydrous)N-Acetylmuramic acid + H2O => N-Acetyl-D-glucosamine + 1,6-anhydrous-N-Acetylmuramate in the cytosol. N-Acetyl-D-glucosamine(anhydrous)N-Acetylmuramyl beta -1,4-N-acetylglucosaminidase, encoded by MEX5217659_1 or MEX5218302_1 or MEX5219367_1. MetaNetX MNXR95550.
- N-Acetyl-D-glucosamine + ATP => N-Acetyl-D-glucosamine 6-phosphate + ADP + H+ in the cytosol. N-acetylglucosamine kinase (EC 2.7.1.59), no gene assigned. Rhea 17417, 17418; KEGG R01201; MetaNetX MNXR95249.
- 1,6-anhydrous-N-Acetylmuramate + ATP + H2O => N-acetylmuramate 6-phosphate + ADP + H+ in the cytosol. 1,6-anhydrous-N-Acetylmuramate kinase, encoded by MEX5219818_1. MetaNetX MNXR95840.
- N-Acetyl-D-glucosamine(anhydrous)N-Acetylmuramyl-tetrapeptide [periplasm] + H+ [periplasm] => N-Acetyl-D-glucosamine(anhydrous)N-Acetylmuramyl-tetrapeptide [cytosol] + H+ [cytosol]. GlcNAc-anhMurNAc tetrapeptide transport in via proton symport (periplasm), encoded by MEX5218472_1. MetaNetX MNXR95549.
- N-Acetyl-D-glucosamine(anhydrous)N-Acetylmuramyl-tetrapeptide + H2O => L-alanine-D-glutamate-meso-2,6-diaminoheptanedioate-D-alanine + N-Acetyl-D-glucosamine(anhydrous)N-Acetylmuramic acid in the cytosol. N-Acetyl-D-glucosamine(anhydrous)N-Acetylmuramyl-tetrapeptide amidase, encoded by MEX5216570_1. MetaNetX MNXR95546.
- N-Acetyl-D-glucosamine(anhydrous)N-Acetylmuramyl-tetrapeptide + H2O => N-Acetyl-D-glucosamine + 1,6-anhydrous-N-Acetylmuramyl-tetrapeptide in the cytosol. N-Acetyl-D-glucosamine(anhydrous)N-Acetylmuramyl-tetrapeptide beta -1,4-N-acetylglucosaminidase, encoded by MEX5217659_1 or MEX5218302_1 or MEX5219367_1. MetaNetX MNXR95548.
- 1,6-anhydrous-N-Acetylmuramyl-tetrapeptide + H2O => L-alanine-D-glutamate-meso-2,6-diaminoheptanedioate-D-alanine + 1,6-anhydrous-N-Acetylmuramate in the cytosol. Anhydrous-N-Acetylmuramyl-tetrapeptide amidase, encoded by MEX5216570_1. MetaNetX MNXR95793.
- H2O + Two disacharide linked murein units, tetrapeptide corsslinked tetrapeptide (A2pm->D-ala) (middle of chain) => Two linked disacharide tetrapeptide murein units (uncrosslinked, middle of chain) in the periplasm. Murein D,D-endopeptidase (murein4px4p) (periplasm), encoded by MEX5217279_1. MetaNetX MNXR143210.
- Two linked disacharide tetrapeptide murein units (uncrosslinked, middle of chain) => 2 N-Acetyl-D-glucosamine(anhydrous)N-Acetylmuramyl-tetrapeptide in the periplasm. Murein lytic transglycosylase (murein4p4p) (periplasm), encoded by MEX5217290_1 or MEX5217301_1 or MEX5217722_1 or MEX5219312_1. MetaNetX MNXR143245.
- H2O + Two disacharide linked murein units, tripeptide crosslinked tripeptide (A2pm->A2pm) (middle of chain) => Two linked disacharide tripeptide murein units (uncrosslinked, middle of chain) in the periplasm. Murein L,D-endopeptidase (murein3px3p) (periplasm), encoded by MEX5216662_1 or MEX5217279_1 or MEX5217577_1 or MEX5217578_1 or MEX5217703_1 or MEX5217831_1 or MEX5217908_1. MetaNetX MNXR143242.
- Two linked disacharide tripeptide murein units (uncrosslinked, middle of chain) => 2 N-Acetyl-D-glucosamine(anhydrous)N-Acetylmuramyl-tripeptide in the periplasm. Murein lytic transglycosylase (murein3p3p) (periplasm), encoded by MEX5217290_1 or MEX5217301_1 or MEX5217722_1 or MEX5219312_1. MetaNetX MNXR143247.
- N-Acetyl-D-glucosamine(anhydrous)N-Acetylmuramyl-tripeptide + H2O => L-alanine-D-glutamate-meso-2,6-diaminoheptanedioate + N-Acetyl-D-glucosamine(anhydrous)N-Acetylmuramic acid in the periplasm. N-Acetyl-D-glucosamine(anhydrous)N-Acetylmuramyl-tripeptide amidase (periplasm), encoded by MEX5216570_1 or MEX5218482_1. MetaNetX MNXR95543.
- N-Acetyl-D-glucosamine(anhydrous)N-Acetylmuramyl-tripeptide [periplasm] + H+ [periplasm] => N-Acetyl-D-glucosamine(anhydrous)N-Acetylmuramyl-tripeptide [cytosol] + H+ [cytosol]. GlcNAc-anhMurNAc tripeptide transport in via proton symport (periplasm), encoded by MEX5218472_1. MetaNetX MNXR95545.
- N-Acetyl-D-glucosamine(anhydrous)N-Acetylmuramyl-tripeptide + H2O => L-alanine-D-glutamate-meso-2,6-diaminoheptanedioate + N-Acetyl-D-glucosamine(anhydrous)N-Acetylmuramic acid in the cytosol. N-Acetyl-D-glucosamine(anhydrous)N-Acetylmuramyl-tripeptide amidase, encoded by MEX5216570_1. MetaNetX MNXR95543.
- L-alanine-D-glutamate-meso-2,6-diaminoheptanedioate + H2O => Meso-2,6-Diaminoheptanedioate + L-alanine-D-glutamate in the cytosol. L-alanyl-gamma-D-glutamyl-meso-diaminopimelate hydrolase, no gene assigned. MetaNetX MNXR101002.
- L-alanine-D-glutamate <=> L-alanine-L-glutamate in the cytosol. L-alanyl-gamma-glutamate epimerase (EC 5.1.1.20), encoded by MEX5216922_1. Rhea 28394, 28395; KEGG R10938; MetaNetX MNXR95690.
- L-alanine-L-glutamate + H2O => L-Alanine + L-Glutamate in the cytosol. L-alanyl-gamma-L-glutamate peptidase (EC 3.4.13.18), encoded by MEX5218303_1. Rhea 29335, 29336; MetaNetX MNXR101011.
- L-alanine-D-glutamate-meso-2,6-diaminoheptanedioate + ATP + UDP-N-acetylmuramate => ADP + H+ + Phosphate + UDP-N-acetylmuramoyl-L-alanyl-D-gamma-glutamyl-meso-2,6-diaminopimelate in the cytosol. UDP-N-acetylmuramate:L-alanyl-gamma-D-glutamyl-meso-diaminopimelate ligase, no gene assigned. MetaNetX MNXR143440.
- N-Acetyl-D-glucosamine(anhydrous)N-Acetylmuramyl-tripeptide + H2O => N-Acetyl-D-glucosamine + 1,6-anhydrous-N-Acetylmuramyl-tripeptide in the cytosol. N-Acetyl-D-glucosamine(anhydrous)N-Acetylmuramyl-tripeptide beta -1,4-N-acetylglucosaminidase, encoded by MEX5217659_1 or MEX5218302_1 or MEX5219367_1. MetaNetX MNXR95544.
- 1,6-anhydrous-N-Acetylmuramyl-tripeptide + H2O => L-alanine-D-glutamate-meso-2,6-diaminoheptanedioate + 1,6-anhydrous-N-Acetylmuramate in the cytosol. Anhydrous-N-Acetylmuramyl-tripeptide amidase, encoded by MEX5216570_1. MetaNetX MNXR95792.
- H2O + Two disacharide linked murein units, pentapeptide corsslinked tripeptide (A2pm->A2pm) (middle of chain) => Two linked disacharide pentapeptide and tripeptide murein units (uncrosslinked, middle of chain) in the periplasm. Murein L,D-endopeptidase (murein5px3p) (periplasm), encoded by MEX5216662_1 or MEX5217279_1 or MEX5217577_1 or MEX5217578_1 or MEX5217703_1 or MEX5217831_1 or MEX5217908_1. MetaNetX MNXR143243.
- Two linked disacharide tetrapeptide and tripeptide murein units (uncrosslinked, middle of chain) => N-Acetyl-D-glucosamine(anhydrous)N-Acetylmuramyl-tripeptide + N-Acetyl-D-glucosamine(anhydrous)N-Acetylmuramyl-tetrapeptide in the periplasm. Murein lytic transglycosylase (murein4p3p) (periplasm), encoded by MEX5217290_1 or MEX5217301_1 or MEX5217722_1 or MEX5219312_1. MetaNetX MNXR143246.

Genes: MEX5216570_1, MEX5218482_1, MEX5217659_1, MEX5218302_1, MEX5219367_1, MEX5218472_1, MEX5217962_1, MEX5216922_1, MEX5219818_1, MEX5218303_1, MEX5217279_1, MEX5216662_1, MEX5217577_1, MEX5217578_1, MEX5217703_1, MEX5217831_1, MEX5217908_1, MEX5217290_1, MEX5217301_1, MEX5217722_1, MEX5219312_1